Organism: Zostera marina
Source: ZmarinaCyc enzyme list, placed on PMN pathways by enzyme name (computationally predicted pathway/genome database)

Steps:
1. 3 H+ + (E)-4-coumaroyl-CoA + 3 malonyl-CoA => naringenin chalcone + 3 CO2 + 4 coenzyme A (EC 2.3.1.74)
   enzyme: naringenin-chalcone synthase, encoded by Zosma03g20680, Zosma04g15970, Zosma04g15980, Zosma04g18610, Zosma04g18620, Zosma01g39900, Zosma01g02080, Zosma02g24310, Zosma01g25800, Zosma01g25830, Zosma01g41570, Zosma01g25840, Zosma01g25850, Zosma01g25890, Zosma01g25910
2. naringenin chalcone => (2S)-naringenin (EC 5.5.1.6)
   enzyme: Chalcone isomerase, encoded by Zosma04g18540, Zosma06g21110
3. (2S)-naringenin + dioxygen + NADPH => (2S)-eriodictyol + NADP+ + H2O (EC 1.14.14.82)
   enzyme: flavonoid 3'-monooxygenase, encoded by Zosma171g00020, Zosma171g00070, Zosma171g00080, Zosma05g07150, Zosma387g00030, Zosma387g00040, Zosma387g00060, Zosma03g33290, Zosma01g06390, Zosma05g04540, Zosma05g04560, Zosma1368g00010
4. (2S)-eriodictyol + dioxygen + 2-oxoglutarate => (+)-taxifolin + CO2 + succinate (EC 1.14.11.9)
   no enzyme is linked to this step in the database
5. (+)-taxifolin + 2-oxoglutarate + dioxygen => quercetin + succinate + CO2 + H2O (EC 1.14.20.6)
   enzyme: Flavonol synthase, encoded by Zosma03g07590, Zosma05g19550, Zosma05g27580, Zosma04g05890, Zosma04g05960, Zosma04g06000, Zosma04g06020, Zosma02g21610, Zosma06g21460
6. H+ + (2S)-eriodictyol + NADPH + dioxygen => (2S)-dihydrotricetin + NADP+ + H2O (EC 1.14.13.88)
   no enzyme is linked to this step in the database
   follows step 3
7. (2S)-eriodictyol + 2-oxoglutarate + dioxygen => luteolin + succinate + CO2 + H2O (EC 1.14.11.22)
   no enzyme is linked to this step in the database
   follows step 3
8. (2S)-naringenin + 2-oxoglutarate + dioxygen => (+)-dihydrokaempferol + succinate + CO2 (EC 1.14.11.9)
   no enzyme is linked to this step in the database
   follows step 2
9. (+)-dihydrokaempferol + 2-oxoglutarate + dioxygen => kaempferol + succinate + CO2 + H2O + H+ (EC 1.14.11.23)
   enzyme: Flavonol synthase, encoded by Zosma03g07590, Zosma05g19550, Zosma05g27580, Zosma04g05890, Zosma04g05960, Zosma04g06000, Zosma04g06020, Zosma02g21610, Zosma06g21460
10. (2S)-naringenin + 2-oxoglutarate + dioxygen => apigenin + succinate + CO2 + H2O + H+ (EC 1.14.11.22)
   no enzyme is linked to this step in the database
   follows step 2

Genes (38): Zosma03g20680, Zosma04g15970, Zosma04g15980, Zosma04g18610, Zosma04g18620, Zosma01g39900, Zosma01g02080, Zosma02g24310, Zosma01g25800, Zosma01g25830, Zosma01g41570, Zosma01g25840, Zosma01g25850, Zosma01g25890, Zosma01g25910, Zosma04g18540, Zosma06g21110, Zosma171g00020, Zosma171g00070, Zosma171g00080, Zosma05g07150, Zosma387g00030, Zosma387g00040, Zosma387g00060, Zosma03g33290, Zosma01g06390, Zosma05g04540, Zosma05g04560, Zosma1368g00010, Zosma03g07590, Zosma05g19550, Zosma05g27580, Zosma04g05890, Zosma04g05960, Zosma04g06000, Zosma04g06020, Zosma02g21610, Zosma06g21460

This is the pathway flavonoid biosynthesis (in equisetum)

Identifier: PWY-6787
Pathway class: Flavonoid Biosynthesis
Evidence in the reference record: computational

Summary (from the reference record of this pathway):
Flavonoids are secondary metabolites formed from phenylpropanoid and fatty acid derivatives and have important functions, acting as UV-B protectors [PMID 11724379], attractors of pollinators and seed dispersers, insect feeding attractors, anti-feedants, signal molecules in legume-rhizobium bacteria interactions [PMID 3738520], and fungicides. Flavonoids have also received a lot of attention due to their effect of human health. In some plant species, flavonoids are required for fertility, but this is not the case in Arabidopsis [PMID 8672888]. Biosynthesis is thought to occur in the cytoplasm through enzymes that are associated with the endoplasmatic reticulum membranes [PMID 3321063] where the enzymes form a large, macromolecular complex [PMID 10536025]. The structure of the major flavonoids in Arabidopsis have recently been described [PMID 10514319]. Under greenhouse conditions, only kaempferol glycosides accumulate in Arabidopsis. With higher UV exposure, quercetin metabolites can be detected as well [PMID 10514319]. Most flavonoids accumulate in the vacuole, the cuticular wax and in the cell wall [PMID 10975502]. Flavonoids are secondary metabolites formed from phenylpropanoid and fatty acid derivatives and have important functions, acting as UV-B protectors [PMID 11724379], attractors of pollinators and seed dispersers, insect feeding attractors, anti-feedants, signal molecules in legume-rhizobium bacteria interactions [PMID 3738520], and fungicides. Flavonoids have also received a lot of attention due to their effect of human health. In some plant species, flavonoids are required for fertility, but this is not the case in Arabidopsis [PMID 8672888]. Biosynthesis is thought to occur in the cytoplasm through enzymes that are associated with the endoplasmic reticulum membranes [PMID 3321063] where the enzymes form a large, macromolecular complex [PMID 10536025]. The structure of the major flavonoids in Arabidopsis have recently been described [PMID 10514319]. Under greenhouse conditions, only kaempferol glycosides accumulate in Arabidopsis. With higher UV exposure, quercetin metabolites can be detected as well [PMID 10514319]. Most flavonoids accumulate in the vacuole, the cuticular wax and in the cell wall [PMID 10975502]. Flavonoids constitute a relatively diverse family of aromatic molecules that are derived from Phenylalanine and malonyl-coenzyme A (CoA; via the fatty acidic pathway). [PMID 11402179] There are six major subgroups found in most higher plants: the chalcones, flavones, flavonols, flavandiols, anthocyanins, and condensed tannins (proanthocyanidins); a seventh group, the aurones, are not ubiquitos. Isoflavonoids are found mostly in legumes but also in a small number of non-legume plants and another specialized form of flavonoids, the phlobaphenes (monomers: 3-deoxyanthocyanins), have been detected in only a few species so far. Stilbenes, closely related to flavonoids, are synthesized by yet another group of unrelated species. About this pathway Equisetum arvense L (horsetail) grows in moist areas of temperate regions. The shoot has high levels of silicate and has been traditionally used as a cleansing agent. It is also used for a wide range of medicinal uses as it has a number of secondary metabolites that are bioactive agents[PMID 21301385]. The infertile shoots posses high levels of flavonoids, caffeic esters and complex glucosides. The fertile portion or the sporophyte lacks flavonoids. The equisetum flavonoids were shown to have antioxidant, germination-inhibitory and hepatoprotective effects [PMID 20170379], [PMID 20011829]. The protoflavones; protoapigenin and protogenkwaninare are promising anticarcinogenic agents. This pathway shows the flavonoid biosynthesis in infertile shoots of horsetail. 2-oxoglutarate-dependent dioxygenases convert flavonones, like NAR or eriodictyol, to flavones, dihydroflavonols and flavonols. The expression of flavone synthase I was demonstrated for the first time to occur in a plant taxon outside of Apiaceae [PMID 21353683].
